MapMan bin: Protein biosynthesis > ribosome biogenesis > large ribosomal subunit (LSU) > LSU proteome > component RPL12
Species: Secale cereale
Database: MapMan bin assignment (PLAZA 5.0)
Identifier: 17.1.2.1.12
Parent bin: Protein biosynthesis > ribosome biogenesis > large ribosomal subunit (LSU) > LSU proteome

Genes assigned to this bin (3):
- GWHGASIY011087
- GWHGASIY032872
- GWHGASIY011085
